Organism: Solihabitans fulvus. Proteins placed by automatic annotation (unreviewed entries).

Member: purine-nucleoside phosphorylase (EC 2.4.2.1). Genes: F0L68_37815 (A0A5B2WL95)
  a purine 2'-deoxy-D-ribonucleoside + phosphate = a purine nucleobase + 2-deoxy-alpha-D-ribose 1-phosphate [RHEA:36431]

Pathway: purine nucleoside salvage (purine metabolism) in Solihabitans fulvus.
